AGORA2 Bacillus velezensis AS433: Butanoate metabolism
Organism: Bacillus velezensis AS433
13 reactions and 18 genes.

1. Acetyl-CoA:acetoacetyl-CoA transferase, reversible (ACACCTr), EC 2.8.3.8
   Acetoacetyl-CoA + Acetate <-> Acetoacetate + Acetyl-CoA  (cytosol)
   Genes: Bacillus_velezensis_AS433__.RAST.CDS.2098 and Bacillus_velezensis_AS433__.RAST.CDS.2097

2. (R)-3-Hydroxybutanoate:NAD+ oxidoreductase (BDH), EC 1.1.1.30
   (R)-3-hydroxybutyrate + NAD+ <-> Acetoacetate + H+ + NADH  (cytosol)
   Genes: Bacillus_velezensis_AS433__.RAST.CDS.1949 or Bacillus_velezensis_AS433__.RAST.CDS.4010

3. acetoin dehydrogenase complex (ACTNDH), EC 2.3.1.190
   (R)-Acetoin + CoA + NAD+ <-> Acetaldehyde + Acetyl-CoA + H+ + NADH  (cytosol)
   Genes: Bacillus_velezensis_AS433__.RAST.CDS.829 and Bacillus_velezensis_AS433__.RAST.CDS.827 and Bacillus_velezensis_AS433__.RAST.CDS.828 and Bacillus_velezensis_AS433__.RAST.CDS.826

4. Acetyl-CoA:butyrate-CoA transferase, reversible (BUTCTr), EC 2.8.3.8
   Acetate + Butanoyl-CoA <-> Acetyl-CoA + Butyrate  (cytosol)
   Genes: Bacillus_velezensis_AS433__.RAST.CDS.2098 and Bacillus_velezensis_AS433__.RAST.CDS.2097

5. Butyrate kinase, reversible (BUTKr), EC 2.7.2.7
   ATP + Butyrate <-> ADP + Butanoyl phosphate  (cytosol)
   Genes: Bacillus_velezensis_AS433__.RAST.CDS.2389

6. acetolactate decarboxylase (ACLDC), EC 4.1.1.5
   (S)-2-Acetolactate + H+ -> (R)-Acetoin + CO2  (cytosol)
   Genes: Bacillus_velezensis_AS433__.RAST.CDS.3516

7. R R butanediol dehydrogenase (BTDD_RR), EC 1.1.1.4
   R R 2 3 Butanediol + NAD+ <-> (R)-Acetoin + H+ + NADH  (cytosol)
   Genes: Bacillus_velezensis_AS433__.RAST.CDS.639

8. Hydroxymethylglutaryl-CoA lyase (HMGL), EC 4.1.3.4
   Hydroxymethylglutaryl-CoA -> Acetoacetate + Acetyl-CoA  (cytosol)
   Genes: Bacillus_velezensis_AS433__.RAST.CDS.1964

9. malate decarboxylating oxidoreductase (decarboxylating) (MALDDH), EC 1.1.1.83
   D-Malate + NAD+ -> CO2 + NADH + Pyruvate  (cytosol)
   Genes: Bacillus_velezensis_AS433__.RAST.CDS.586 and Bacillus_velezensis_AS433__.RAST.CDS.586

10. acetoacetyl-CoA reductase reversible (PHPB2i)
   Acetoacetyl-CoA + H+ + NADPH -> (S)-3-hydroxybutanoyl-CoA(4-) + NADP+  (cytosol)
   Genes: Bacillus_velezensis_AS433__.RAST.CDS.2398

11. (S,S)-Butane-2,3-diol:NAD+ oxidoreductase (SBTDOX), EC 1.1.1.76
   (S,S)-2,3-Butanediol + NAD+ <-> (S)-Acetoin + H+ + NADH  (cytosol)
   Genes: Bacillus_velezensis_AS433__.RAST.CDS.639

12. acyl-CoA dehydrogenase (butanoyl-CoA) (ACOAD1), EC 1.3.8.1
   crotonoyl-CoA(4-) + H+ + NADH <-> Butanoyl-CoA + NAD+  (cytosol)
   Genes: Bacillus_velezensis_AS433__.RAST.CDS.2397 or Bacillus_velezensis_AS433__.RAST.CDS.3163 or Bacillus_velezensis_AS433__.RAST.CDS.452

13. acyl-CoA dehydrogenase (butanoyl-CoA) (ACOAD1fi)
   Butanoyl-CoA + FAD -> crotonoyl-CoA(4-) + FADH2  (cytosol)
   Genes: Bacillus_velezensis_AS433__.RAST.CDS.1968